Organism: Cajanus Cajan
Source: PigeonpeaCyc enzyme list, placed on PMN pathways by enzyme name (computationally predicted pathway/genome database)

Reaction steps:
1. nicotinamide + H2O => ammonium + nicotinate (EC 3.5.1.19)
   enzyme: nicotinamidase, encoded by CAJAN_06830.1, CAJAN_36646.1, CAJAN_23111.1, CAJAN_22311.1, CAJAN_01152.1, CAJAN_22942.1
   follows step 5
2. nicotinate + 5-phospho-α-D-ribose 1-diphosphate + ATP + H2O => β-nicotinate D-ribonucleotide + diphosphate + ADP + phosphate (EC 6.3.4.21)
   enzyme: nicotinate phosphoribosyltransferase, encoded by CAJAN_12750.1, CAJAN_12759.1, CAJAN_35878.1
3. β-nicotinate D-ribonucleotide + ATP + H+ => nicotinate adenine dinucleotide + diphosphate (EC 2.7.7.18)
   enzyme: nicotinate-mononucleotide adenylyltransferase, encoded by CAJAN_05952.1, CAJAN_06021.1
4. ATP + nicotinate adenine dinucleotide + L-glutamine + H2O => H+ + L-glutamate + AMP + diphosphate + NAD+ (EC 6.3.5.1)
   enzyme: NAD+ synthetase, glutamine dependent, encoded by CAJAN_34191.1
5. a [histone]-N6-acetyl-L-lysine + NAD+ + H2O => a [histone]-L-lysine + 2''-O-acetyl-ADP-ribose + nicotinamide (EC 2.3.1.286)
   no enzyme is linked to this step in the database

Genes (12): CAJAN_06830.1, CAJAN_36646.1, CAJAN_23111.1, CAJAN_22311.1, CAJAN_01152.1, CAJAN_22942.1, CAJAN_12750.1, CAJAN_12759.1, CAJAN_35878.1, CAJAN_05952.1, CAJAN_06021.1, CAJAN_34191.1

This is the pathway NAD salvage pathway V (PNC V cycle)

Identifier: PWY3O-4107
Synonyms: Preiss-Handler pathway
Pathway class: NAD Biosynthesis
Linked pathways: β-nicotinate D-ribonucleotide -> NAD de novo biosynthesis II (from tryptophan) -> nicotinate riboside salvage pathway I; nicotinamide -> nicotinamide riboside salvage pathway II; NAD+ -> NAD salvage pathway IV (from nicotinamide riboside)
Evidence in the reference record: computational
References: PMID 11884393

Summary (from the reference record of this pathway):
Nicotinamide adenine dinucleotide (NAD) is an essential cofactor for cellular redox reactions and energy metabolism. NAD also has been shown to be an important substrate in a variety of biological processes, including transcriptional regulation, DNA repair, calcium-dependent signaling pathways, calorie-restriction-mediated life-span extension and age-associated diseases [PMID 12736687, 12648681]. NAD appears to affect these processes by regulating the Sir2p family of NAD-dependent deacetylases (Sirtuins) [PMID 12648681]. 

There are a number of pathways for NAD biosynthesis. In yeast and most other organisms, the two major pathways are de novo synthesis of NAD (the de novo pathway) and regeneration of NAD from its nicotinamide degradation products (the NAD salvage pathway) [PMID 12972620, 12648681]. NAD is synthesized de novo from tryptophan via kynurenine [PMID 12972620]. In this pathway tryptophan is converted to nicotinic acid mononucleotide (NAMN) in 6 enzymatic steps (catalyzed by Bna1-2p, and Bna4-7p) and one non-enzymatic step [PMID 12972620]. At NAMN the de novo pathway converges with the NAD salvage pathway and the last two steps to NAD are shared [PMID 12972620, 12648681]. In the yeast NAD salvage pathway, the vitamin precursors nicotinamide and nicotinic acid are converted to NAMN, the point of convergence with the de novo pathway [PMID 12648681]. The steps from nicotinic acid to NAD were elucidated by Preiss and Handler and are sometimes referred to as the Preiss-Handler pathway [PMID 13416279, 13563526]. Yeast can also import extracellular nicotinic acid into the cell by the permease Tna1p and then convert it into NAD via the Preiss-Handler pathway [PMID 12648681].

There are four additional pathways for synthesizing NAD in yeast: two salvage pathways from the vitamin precursor nicotinamide riboside (NR) and two salvage pathways from nicotinic acid riboside (NaR) [PMID 15137942, 17482543, 17914902]. Three of these salvage pathways converge first with the NAD salvage pathway and then with the de novo pathway, while the fourth, the NR salvage pathway I, is independent of both of these pathways. In the NR salvage pathway I, NR is phosphorylated to nicotinamide mononucleotide by the kinase Nrk1p, and then adenylated to NAD by Nma1p or Nma2p [PMID 15137942]. Bacteria such as Haemophilus influenza that lack the enzymes of the de novo and Preiss-Handler pathway can synthesize NAD from NR and nicotinamide mononucleotide as well [PMID 15137942]. Humans also appear to have this NR salvage pathway [PMID 15137942]. Yeast have a second NR salvage pathway (NR salvage pathway II) that is independent of Nrk1p; in NR salvage pathway II NR is split into a ribosyl product and nicotinamide, which is subsequently converted to NAD via enzymes of the NAD salvage pathway and de novo pathway [PMID 17482543]. The initial steps in the two NaR salvage pathways are similar to those of the NR salvage pathways and are catalyzed by the same enzymes; Nrk1p catalyzes the first step in the NR and NaR salvage pathways I and Urh1p and Pnp1p catalyze the first steps of the NR and NaR salvage pathways II [PMID 17914902].
